# Protein homeostasis > ubiquitin-proteasome system > membrane-associated protein degradation > ER-associated protein degradation (ERAD) > delivery to proteasome > ubiquitin shuttling factor (RAD23)

Organism: Vaccinium macrocarpon
Source: MapMan bin assignment (PLAZA 5.0)

Genes assigned to this bin (4):
- vmacro10552
- vmacro01376
- vmacro19082
- vmacro05562

Identifier: 19.2.4.2.4.1
Parent bin: Protein homeostasis > ubiquitin-proteasome system > membrane-associated protein degradation > ER-associated protein degradation (ERAD) > delivery to proteasome
